FGFR3b ligand binding and activation

Organism: Caenorhabditis elegans
Source: Reactome R-CEL-190371; GO: fibroblast growth factor receptor signaling pathway (GO:0008543)

Inferred computationally, by protein orthology, from the curated human pathway; names of forms and residue numbers follow that pathway's proteins.

References, PMID: 16597617

Part of: FGFR3 ligand binding and activation

Steps in order:

(1) FGFR3b binds to FGF
2 FGFR1c-binding FGFs [extracellular region] + HS [extracellular region] + 2 FGFR3b (egl-15) [plasma membrane] -> FGFR3b homodimer bound to FGF [plasma membrane]
Activated by: HS [extracellular region]
Where:
  FGFR1c-binding FGFs = any of let-756(16-155), egl-17
  HS = heparan sulfate
  FGFR3b homodimer bound to FGF = complex of 2 FGFR1c-binding FGFs, FGFR3b homodimer, HS
  FGFR3b homodimer = complex of 2 FGFR3b (egl-15)
References, PMID: 15863029, 1556106, 16597617, 24216509
Next: step 2

(2) Autocatalytic phosphorylation of FGFR3b
FGFR3b homodimer bound to FGF [plasma membrane] + 12 ATP [cytosol] -> 12 ADP [cytosol] + Activated FGFR3b homodimer [plasma membrane]
Enzyme or catalyst: FGFR3b homodimer bound to FGF [plasma membrane], protein tyrosine kinase activity (EC 2.7.10.2)
Where:
  Activated FGFR3b homodimer = complex of 2 FGFR1c-binding FGFs, 2 p-6Y-FGFR3b (egl-15), HS
  p-6Y-FGFR3b (egl-15): with O4'-phospho-L-tyrosine at 579, O4'-phospho-L-tyrosine at 649, O4'-phospho-L-tyrosine at 650, O4'-phospho-L-tyrosine at 726, O4'-phospho-L-tyrosine at 762, O4'-phospho-L-tyrosine at 772
References, PMID: 11294897, 1656221, 1379698, 8622701
Leads on, in another pathway, to: Activated FGFR3 binds FRS2 (in FRS-mediated FGFR3 signaling); Activated FGFR3 binds PLCG1 (in Phospholipase C-mediated cascade; FGFR3); Activated FGFR3 binds FRS3 (in FRS-mediated FGFR3 signaling)

Participating genes (3): egl-15, egl-17, let-756